2-deoxy-D-ribose 1-phosphate degradation in Certhia brachydactyla

Class: Carbohydrate degradation. Proteins placed by automatic annotation (unreviewed entries).

Sub-pathway: D-glyceraldehyde 3-phosphate and acetaldehyde from 2-deoxy-alpha-D-ribose 1-phosphate
Step 2 of 2: deoxyribose-phosphate aldolase (EC 4.1.2.4). Genes: Dera (CERBRA_R02898, A0A7L1W9P1)
  2-deoxy-D-ribose 5-phosphate = D-glyceraldehyde 3-phosphate + acetaldehyde [RHEA:12821]
